Organism: Oryza brachyantha
Source: MapMan bin assignment (PLAZA 5.0)

Genes assigned to this bin (2):
- LOC102710808 (LRR receptor kinase BAK1)
- LOC102717614 (LRR receptor kinase SERK2)

MapMan bin: Phytohormone action > brassinosteroid > perception and signal transduction > receptor complex > co-receptor protein kinase (BAK/SERK)
Identifier: 11.3.2.1.2
Parent bin: Phytohormone action > brassinosteroid > perception and signal transduction > receptor complex
